# Quorum sensing - Streptococcus anginosus SA1
KEGG pathway sans02024
Organism: Streptococcus anginosus SA1 (Prokaryotes > Bacteria > Bacilli > Streptococcus)
Projected from a reference pathway through KEGG orthologs, so not all of it need apply to this organism.
Class: Cellular Processes > Cellular community - prokaryotes

## Interactions and regulation (reference wiring, genes placed by orthology)
Key: -> activation, -| inhibition, => induced expression, =| repressed expression, --- binding, -+- dissociation, ..> indirect effect, -/- lost interaction, ... state change.
Oxygen -> DK43_05155 [ciaH]
DK43_05155 [ciaH] -> DK43_05150 [ciaR] (phosphorylation)
DK43_05150 [ciaR] =| DK43_00125 [comD]; DK43_00130 [comE]
DK43_00125 [comD] -> DK43_00130 [comE] (phosphorylation)
DK43_00130 [comE] => DK43_00125 [comD]; DK43_00130 [comE]
DK43_00130 [comE] -> DK43_00025 [comX1_2]/DK43_01120 [comX1_2]/DK43_01750 [comX1_2] (indirect effect)
DK43_08230 [luxS] is linked to R-THMF (relation type not given)
DK43_04855 [plcR] => DK43_04855 [plcR]

## Genes
DK43_08230: S-ribosylhomocysteinase [K07173; EC 4.4.1.21]
DK43_02305: phospho-2-dehydro-3-deoxyheptonate aldolase [K01626; EC 2.5.1.54]
DK43_02310: phospho-2-dehydro-3-deoxyheptonate aldolase [K01626; EC 2.5.1.54]
DK43_07825: branched-chain amino acid ABC transporter substrate-binding protein [K01999]
DK43_07820: ABC transporter permease [K01997]
DK43_07815: branched-chain amino acid ABC transporter permease [K01998]
DK43_07810: branched-chain amino acid ABC transporter ATP-binding protein [K01995]
DK43_07805: amino acid ABC transporter ATPase [K01996]
DK43_00125: histidine kinase [K12294; EC 2.7.13.3]
DK43_00130: LytR family transcriptional regulator [K12295]
DK43_05155: histidine kinase [K14982; EC 2.7.13.3]
DK43_05150: transcriptional regulator [K14983]
DK43_02190: peptide ABC transporter ATP-binding protein [K15580]
DK43_02195: peptide ABC transporter ATP-binding protein [K15580]
DK43_02200: peptide ABC transporter permease [K15581]
DK43_02205: peptide ABC transporter permease [K15582]
DK43_02210: hypothetical protein [K15583]
DK43_02215: peptide ABC transporter ATP-binding protein [K10823]
DK43_00025: transcriptional regulator [K12296]
DK43_01120: transcriptional regulator [K12296]
DK43_01750: transcriptional regulator [K12296]
DK43_07415: peptide ABC transporter ATP-binding protein [K20344]
DK43_07420: bacteriocin ABC transporter ATP-binding protein [K20345]
DK43_03175: tagatose-bisphosphate aldolase [K01635; EC 4.1.2.40]
DK43_09755: tagatose-bisphosphate aldolase [K01635; EC 4.1.2.40]
DK43_01235: membrane protein [K03217]
DK43_02795: membrane protein [K03217]
secE (DK43_09495): preprotein translocase subunit SecE [K03073]
DK43_05935: preprotein translocase subunit SecG [K03075]
DK43_01085: preprotein translocase subunit SecY [K03076]
DK43_09025: preprotein translocase subunit YajC [K03210]
DK43_02300: preprotein translocase subunit SecA [K03070; EC 7.4.2.8]
DK43_06690: cell division protein FtsY [K03110]
DK43_05555: signal recognition particle [K03106; EC 3.6.5.4]
DK43_04855: XRE family transcriptional regulator [K20391]
